EMBL GEMs Mycobacterium rutilum DSM 45405: Pyruvate metabolism
Organism: Mycobacterium rutilum DSM 45405
12 reactions and 16 genes.
The model file names no subsystems; reactions are grouped by the subsystem or pathway that their identifiers have in BiGG, VMH, KEGG or MetaCyc, so a group may be only a fragment of its pathway.

1. Acetate kinase, EC 2.7.2.15
   Acetate + ATP <-> Acetyl phosphate + ADP  (cytosol)
   Genes: WP_083405960.1

2. Phosphotransacetylase, EC 2.3.1.8
   Acetyl-CoA + Phosphate <-> Acetyl phosphate + CoA  (cytosol)
   Genes: WP_083405961.1

3. Acetyl-CoA synthetase, EC 6.2.1.1
   Acetate + ATP + CoA -> Acetyl-CoA + AMP + Diphosphate  (cytosol)
   Genes: WP_083406933.1 or WP_083410441.1

4. Acetaldehyde dehydrogenase (acetylating), EC 1.2.1.10
   Acetaldehyde + CoA + NAD+ <-> Acetyl-CoA + H+ + NADH  (cytosol)
   Genes: WP_083405480.1 or WP_083407076.1

5. Acetaldehyde dehydrogenase
   Acetyl-CoA + 2 H+ + 2 NADH -> CoA + Ethanol + 2 NAD+  (cytosol)
   Genes: WP_083405480.1

6. Alcohol dehydrogenase (ethanol), EC 1.1.1.71
   Ethanol + NAD+ <-> Acetaldehyde + H+ + NADH  (cytosol)
   Genes: WP_083405480.1 or WP_083407052.1 or WP_083407157.1 or WP_083408554.1 or WP_083410691.1

7. Alcohol dehydrogenase  reverse rxn  acetaldehyde   ethanol, EC 1.1.1.71
   Acetaldehyde + H+ + NADH -> Ethanol + NAD+  (cytosol)
   Genes: WP_083405480.1 or WP_083408554.1 or WP_083410691.1

8. (S)-Malate:(acceptor) oxidoreductase, EC 1.1.5.4
   FAD + L-Malate -> FADH2 + Oxaloacetate  (cytosol)
   Genes: WP_083409352.1

9. D-Lactaldehyde NAD+ oxidoreductase (glutathione-formylating)
   Reduced glutathione + D-Lactaldehyde + NAD+ <-> H+ + (R)-S-Lactoylglutathione + NADH  (cytosol)
   Genes: WP_083405671.1 or WP_083408789.1

10. L LACD
   L-Lactate + 2 Ferricytochrome c -> Pyruvate + 2 Ferrocytochrome c C42H53FeN8O6S2  (cytosol)
   Genes: WP_083405413.1

11. Pyruvate Oxidase (2)
   H+ + H2O + 1.5 O2 + Phosphate + Pyruvate -> Acetyl phosphate + CO2 + 2 Hydrogen peroxide  (cytosol)
   Genes: WP_083407415.1

12. Pyruvate decarboxylase, EC 4.1.1.1
   H+ + Pyruvate -> Acetaldehyde + CO2  (cytosol)
   Genes: WP_083406619.1